L-tyrosine biosynthesis in Bisgaardia hudsonensis

Class: Amino-acid biosynthesis. Proteins placed by automatic annotation (unreviewed entries).

Sub-pathway: (4-hydroxyphenyl)pyruvate from prephenate (NAD(+) route)
Step 1 of 1: prephenate dehydrogenase (EC 1.3.1.12); chorismate mutase (EC 5.4.99.5). Genes: EV697_102208 (A0A4R2N1C3)
  prephenate + NAD(+) = 3-(4-hydroxyphenyl)pyruvate + CO2 + NADH [RHEA:13869]
  chorismate = prephenate [RHEA:13897]
